3,4-dihydroxybenzoate biosynthesis in Puniceibacterium sediminis

Class: Aromatic compound metabolism. Proteins placed by automatic annotation (unreviewed entries).

Sub-pathway: 3,4-dihydroxybenzoate from 3-dehydroquinate
Step 2 of 2: 3-dehydroshikimate dehydratase (EC 4.2.1.118). Genes: SAMN06265370_109129 (A0A238X7C3)
  3-dehydroshikimate = 3,4-dihydroxybenzoate + H2O [RHEA:24848]
